# Phytohormones > auxin > perception and signal transduction > receptor complex > Aux/IAA repressor component

Organism: Arabidopsis thaliana
Source: MapMan bin assignment (Mercator4 X4, Ensembl Plants 39)

Genes assigned to this bin (2):
- IAA18 (indole-3-acetic acid inducible 18)
- PAP1

Identifier: 11.2.2.1.2
Parent bin: Phytohormones > auxin > perception and signal transduction > receptor complex
